# Lysosome - Cervus canadensis (wapiti)
KEGG pathway ccad04142
Organism: Cervus canadensis (wapiti) (Eukaryotes > Animals > Mammals > Artiodactyla)
Derived from the reference map by orthology, which does not show that the pathway is active here.
Class: Cellular Processes > Transport and catabolism

Lysosomes are membrane-delimited organelles in animal cells serving as the cell's main digestive compartment to which all sorts of macromolecules are delivered for degradation. They contain more than 40 hydrolases in an acidic environment (pH of about 5). After synthesis in the ER, lysosomal enzymes are decorated with mannose-6-phosphate residues, which are recognized by mannose-6-phosphate receptors in the trans-Golgi network. They are packaged into clathrin-coated vesicles and are transported to late endosomes. Substances for digestion are acquired by the lysosomes via a series of processes including endocytosis, phagocytosis, and autophagy.

## Genes
* PIKFYVE (122426184): 1-phosphatidylinositol 3-phosphate 5-kinase isoform X1 [K00921; EC 2.7.1.150]
* LIPA (122446176): lysosomal acid lipase/cholesteryl ester hydrolase isoform X1 [K01052; EC 3.1.1.13]
* PPT2 (122429907): lysosomal thioesterase PPT2 isoform X1 [K01074; EC 3.1.2.22]
* PPT1 (122437167): palmitoyl-protein thioesterase 1 [K01074; EC 3.1.2.22]
* NAGPA (122433409): N-acetylglucosamine-1-phosphodiester alpha-N-acetylglucosaminidase [K01125; EC 3.1.4.45]
* GALNS (122420353): N-acetylgalactosamine-6-sulfatase isoform X1 [K01132; EC 3.1.6.4]
* ARSA (122423995): arylsulfatase A [K01134; EC 3.1.6.8]
* ARSB (122443004): arylsulfatase B [K01135; EC 3.1.6.12]
* IDS (122434594): iduronate 2-sulfatase [K01136; EC 3.1.6.13]
* GNS (122427718): N-acetylglucosamine-6-sulfatase [K01137; EC 3.1.6.14]
* DNASE2B (122436766): deoxyribonuclease-2-beta isoform X1 [K01158; EC 3.1.22.1]
* DNASE2 (122440503): deoxyribonuclease-2-alpha [K01158; EC 3.1.22.1]
* NEU1 (122429886): sialidase-1 [K01186; EC 3.2.1.18]
* 122435840: alpha-galactosidase A-like [K01189; EC 3.2.1.22]
* MANBA (122422282): beta-mannosidase [K01192; EC 3.2.1.25]
* GUSB (122433410): beta-glucuronidase [K01195; EC 3.2.1.31]
* 122425091: hyaluronidase-3 isoform X1 [K01197; EC 3.2.1.35]
* HYAL2 (122425093): hyaluronidase-2 [K01197; EC 3.2.1.35]
* HYAL1 (122425095): hyaluronidase-1 [K01197; EC 3.2.1.35]
* HYAL4 (122437937): hyaluronidase-4 [K01197; EC 3.2.1.35]
* 122437938: hyaluronidase PH-20-like [K01197; EC 3.2.1.35]
* 122438594: hyaluronidase PH-20-like [K01197; EC 3.2.1.35]
* GBA1 (122432594): lysosomal acid glucosylceramidase [K01201; EC 3.2.1.45]
* GALC (122443933): galactocerebrosidase isoform X1 [K01202; EC 3.2.1.46]
* NAGA (122423544): alpha-N-acetylgalactosaminidase [K01204; EC 3.2.1.49]
* NAGLU (122441582): alpha-N-acetylglucosaminidase [K01205; EC 3.2.1.50]
* FUCA1 (122426543): tissue alpha-L-fucosidase [K01206; EC 3.2.1.51]
* FUCA2 (122434045): plasma alpha-L-fucosidase [K01206; EC 3.2.1.51]
* IDUA (122428125): alpha-L-iduronidase isoform X1 [K01217; EC 3.2.1.76]
* CTSC (122431180): dipeptidyl peptidase 1 isoform X1 [K01275; EC 3.4.14.1]
* TPP1 (122449495): tripeptidyl-peptidase 1 [K01279; EC 3.4.14.9]
* 122454920: cathepsin G-like [K01319; EC 3.4.21.20]
* 122454921: cathepsin G-like [K01319; EC 3.4.21.20]
* 122454927: cathepsin G-like [K01319; EC 3.4.21.20]
* 122455212: cathepsin G-like isoform X1 [K01319; EC 3.4.21.20]
* CTSB (122452915): cathepsin B isoform X1 [K01363; EC 3.4.22.1]
* CTSL (122431848): procathepsin L [K01365; EC 3.4.22.15]
* CTSV (122431933): cathepsin L2 isoform X1 [K01365; EC 3.4.22.15]
* CTSH (122454810): pro-cathepsin H [K01366; EC 3.4.22.16]
* CTSS (122434353): cathepsin S [K01368; EC 3.4.22.27]
* LGMN (122455080): legumain [K01369; EC 3.4.22.34]
* CTSK (122434369): cathepsin K [K01371; EC 3.4.22.38]
* CTSF (122431174): cathepsin F isoform X1 [K01373; EC 3.4.22.41]
* CTSO (122453623): cathepsin O [K01374; EC 3.4.22.42]
* CTSD (122430930): cathepsin D isoform X1 [K01379; EC 3.4.23.5]
* AGA (122432447): N(4)-(beta-N-acetylglucosaminyl)-L-asparaginase [K01444; EC 3.5.1.26]
* SGSH (122438135): N-sulphoglucosamine sulphohydrolase isoform X1 [K01565; EC 3.10.1.1]
* ATP6V1H (122451129): V-type proton ATPase subunit H isoform X1 [K02144]
* ATP6V1A (122445555): V-type proton ATPase catalytic subunit A [K02145; EC 7.1.2.2]
* ATP6V0D1 (122420473): V-type proton ATPase subunit d 1 [K02146]
* ATP6V0D2 (122451264): V-type proton ATPase subunit d 2 isoform X1 [K02146]
* ATP6V1B2 (122431847): V-type proton ATPase subunit B, brain isoform [K02147]
* ATP6V1B1 (122441527): V-type proton ATPase subunit B, kidney isoform [K02147]
* ATP6V1C2 (122442070): V-type proton ATPase subunit C 2 isoform X1 [K02148]
* ATP6V1C1 (122451092): V-type proton ATPase subunit C 1 [K02148]
* ATP6V1D (122443775): V-type proton ATPase subunit D [K02149]
* 122446188: V-type proton ATPase subunit D-like [K02149]
* 122450380: V-type proton ATPase subunit D-like [K02149]
* 122452510: V-type proton ATPase subunit D-like [K02149]
* ATP6V1E1 (122423035): V-type proton ATPase subunit E 1 [K02150]
* 122427754: LOW QUALITY PROTEIN: V-type proton ATPase subunit E 1-like [K02150]
* ATP6V1E2 (122441639): V-type proton ATPase subunit E 2 isoform X1 [K02150]
* 122453727: V-type proton ATPase subunit E 1-like [K02150]
* ATP6V1F (122438622): V-type proton ATPase subunit F [K02151]
* 122423111: V-type proton ATPase subunit G 1-like [K02152]
* 122428355: V-type proton ATPase subunit G 1 [K02152]
* ATP6V1G2 (122429765): V-type proton ATPase subunit G 2 isoform X1 [K02152]
* ATP6V1G1 (122431701): V-type proton ATPase subunit G 1 [K02152]
* ATP6V1G3 (122452259): V-type proton ATPase subunit G 3 [K02152]
* ATP6V0E2 (122438846): V-type proton ATPase subunit e 2 [K02153]
* 122438902: V-type proton ATPase subunit e 1-like [K02153]
* ATP6V0E1 (122454287): V-type proton ATPase subunit e 1 [K02153]
* ATP6V0A2 (122424477): V-type proton ATPase 116 kDa subunit a2 isoform X1 [K02154]
* TCIRG1 (122431007): V-type proton ATPase 116 kDa subunit a3 isoform X1 [K02154]
* ATP6V0A4 (122438699): V-type proton ATPase 116 kDa subunit A [K02154]
* ATP6V0A1 (122441547): V-type proton ATPase 116 kDa subunit a1 isoform X1 [K02154]
* ATP6V0C (122432969): V-type proton ATPase 16 kDa proteolipid subunit [K02155]
* ATP6V0B (122437090): V-type proton ATPase 21 kDa proteolipid subunit [K03661]
* ATP6AP1 (122434690): V-type proton ATPase subunit S1 isoform X1 [K03662]
* LAMTOR3 (122422041): ragulator complex protein LAMTOR3 [K04370]
* 122427453: ragulator complex protein LAMTOR3-like [K04370]
* 122420674: clathrin light chain A [K04644]
* CLTA (122453289): clathrin light chain A [K04644]
* CLTB (122440057): clathrin light chain B [K04645]
* CLTC (122450203): clathrin heavy chain [K04646]
* MCOLN1 (122440368): mucolipin-1 [K04992]
* MCOLN2 (122436758): mucolipin-2 isoform X1 [K04993]
* MCOLN3 (122436757): mucolipin-3 isoform X1 [K04994]
* CLCN7 (122433055): chloride channel 7 [K05016]
* TLR3 (122432464): toll-like receptor 3 isoform X1 [K05401]
* TLR7 (122435292): toll-like receptor 7 isoform X1 [K05404]
* ABCA2 (122442412): ATP-binding cassette sub-family A member 2 isoform X1 [K05642]
* ABCA5 (122428581): cholesterol transporter ABCA5 isoform X1 [K05648]
* ABCB9 (122424288): ABC-type oligopeptide transporter ABCB9 isoform X1 [K05656]
* PLA2G15 (122420855): phospholipase A2 group XV isoform X1 [K06129; EC 3.1.1.5]
* CD63 (122427807): CD63 antigen [K06497]
* 122434766: CD63 antigen-like [K06497]
* 122444708: macrosialin-like [K06501]
* CD68 (122445890): macrosialin [K06501]
* LAMP2 (122434514): lysosome-associated membrane glycoprotein 2 isoform X1 [K06528]
* LAMP1 (122447229): lysosome-associated membrane glycoprotein 1 [K06528]
* CD164 (122422653): sialomucin core protein 24 [K06546]
* LAMP3 (122444884): lysosome-associated membrane glycoprotein 3 isoform X1 [K06562]
* IGF2R (122433918): cation-independent mannose-6-phosphate receptor [K06564]
* MTOR (122452383): serine/threonine-protein kinase mTOR [K07203; EC 2.7.11.1]
* RPTOR (122438212): regulatory-associated protein of mTOR isoform X1 [K07204]
* RAB7A (122424281): ras-related protein Rab-7a [K07897; EC 3.6.5.2]
* ARL8B (122424516): ADP-ribosylation factor-like protein 8B [K07955]
* ARL8A (122452021): ADP-ribosylation factor-like protein 8A [K07955]
* SLC2A6 (122442341): MFS transporter, SP family, solute carrier family 2 (facilitated glucose transporter), member 6 [K08144]
* GNPTAB (122423277): N-acetylglucosamine-1-phosphotransferase subunits alpha\/beta isoform X1 [K08239; EC 2.7.8.17]
* MLST8 (122433215): target of rapamycin complex subunit LST8 [K08266]
* BLOC1S4 (122428354): biogenesis of lysosome-related organelles complex 1 subunit 4 [K08366]
* 122444871: syntaxin-17 [K08491]
* STX17 (122452878): syntaxin-17 [K08491]
* SNAP29 (122455208): synaptosomal-associated protein 29 [K08509]
* VAMP8 (122441740): vesicle-associated membrane protein 8 [K08512]
* VAMP7 (122435186): vesicle-associated membrane protein 7 isoform X1 [K08515]
* NAPSA (122421125): napsin-A [K08565; EC 3.4.23.-]
* CTSZ (122448259): cathepsin Z [K08568; EC 3.4.18.1]
* CTSW (122431142): cathepsin W [K08569; EC 3.4.22.-]
* TFE3 (122435086): transcription factor E3 [K09105]
* MITF (122424263): microphthalmia-associated transcription factor [K09455]
* GNPTG (122432887): N-acetylglucosamine-1-phosphate transferase, gamma subunit [K10087]
* M6PR (122423253): cation-dependent mannose-6-phosphate receptor isoform X1 [K10089]
* TLR9 (122425090): toll-like receptor 9 isoform X1 [K10161]
* TLR8 (122435476): toll-like receptor 8 [K10170]
* HGSNAT (122432246): heparan-alpha-glucosaminide N-acetyltransferase [K10532; EC 2.3.1.78]
* TELO2 (122432772): telomere length regulation protein TEL2 homolog isoform X1 [K11137]
* AP2A1 (122420729): AP-2 complex subunit alpha [K11824]
* AP2A2 (122430657): AP-2 complex subunit alpha [K11824]
* AP2B1 (122449473): AP-2 complex subunit beta-1 [K11825]
* 122432541: AP-2 complex subunit mu-1 [K11826]
* AP2M1 (122444864): AP-2 complex subunit mu-1 [K11826]
* AP2S1 (122421538): AP-2 complex subunit sigma-1 [K11827]
* SLC17A5 (122422656): MFS transporter, ACS family, solute carrier family 17 (sodium-dependent inorganic phosphate cotransporter), member 5 [K12301]
* ENTPD4 (122432073): ectonucleoside triphosphate diphosphohydrolase 4 isoform X1 [K12305; EC 3.6.1.6]
* MFSD8 (122452843): MFS transporter, DHA1 family, ceroid-lipofuscinosis neuronal protein 7 [K12307]
* GLB1 (122424898): beta-galactosidase [K12309; EC 3.2.1.23]
* CTBS (122436764): di-N-acetylchitobiase [K12310; EC 3.2.1.-]
* MAN2B1 (122440484): lysosomal alpha-mannosidase [K12311; EC 3.2.1.24]
* GAA (122438124): lysosomal alpha-glucosidase [K12316; EC 3.2.1.20]
* SLC11A1 (122426742): natural resistance-associated macrophage protein 1 [K12347]
* ASAH1 (122432358): acid ceramidase [K12348; EC 3.5.1.23]
* SMPD1 (122449600): sphingomyelin phosphodiesterase [K12350; EC 3.1.4.12]
* CLN6 (122443083): ceroid-lipofuscinosis neuronal protein 6 [K12359]
* CLN8 (122432470): ceroid-lipofuscinosis neuronal protein 8 [K12360]
* HEXA (122443123): beta-hexosaminidase subunit alpha [K12373; EC 3.2.1.52]
* 122454605: beta-hexosaminidase subunit beta-like [K12373; EC 3.2.1.52]
* 122454606: beta-hexosaminidase subunit beta-like isoform X1 [K12373; EC 3.2.1.52]
* PSAPL1 (122428127): proactivator polypeptide-like 1 [K12382]
* PSAP (122446436): prosaposin isoform X1 [K12382]
* GM2A (122439681): ganglioside GM2 activator [K12383]
* SCARB2 (122428132): lysosome membrane protein 2 [K12384]
* NPC1 (122425431): Niemann-Pick C1 protein [K12385]
* CTNS (122447264): cystinosin [K12386]
* LAPTM5 (122426453): lysosomal-associated transmembrane protein [K12387]
* LAPTM4A (122442033): lysosomal-associated transmembrane protein [K12387]
* 122443090: lysosomal-associated transmembrane protein [K12387]
* LAPTM4B (122450909): lysosomal-associated transmembrane protein [K12387]
* SORT1 (122436589): sortilin [K12388]
* CLN3 (122433130): battenin [K12389]
* CLN5 (122447149): ceroid-lipofuscinosis neuronal protein 5 [K12390]
* AP1G1 (122420156): AP-1 complex subunit gamma-1 [K12391]
* AP1G2 (122443186): AP-1 complex subunit gamma-1 [K12391]
* AP1B1 (122421344): AP-1 complex subunit beta-1 [K12392]
* AP1M2 (122439301): AP-1 complex subunit mu [K12393]
* AP1M1 (122440671): AP-1 complex subunit mu [K12393]
* AP1S1 (122433301): AP-1 complex subunit sigma 1/2 [K12394]
* AP1S2 (122434825): AP-1 complex subunit sigma 1/2 [K12394]
* AP1S3 (122426668): AP-1 complex subunit sigma-3 [K12395]
* AP3D1 (122440166): AP-3 complex subunit delta [K12396]
* AP3B2 (122419695): AP-3 complex subunit beta [K12397]
* AP3B1 (122443000): AP-3 complex subunit beta [K12397]
* AP3M2 (122432585): AP-3 complex subunit mu [K12398]
* AP3M1 (122446375): AP-3 complex subunit mu [K12398]
* 122440048: AP-3 complex subunit sigma [K12399]
* AP3S1 (122442963): AP-3 complex subunit sigma [K12399]
* AP3S2 (122454840): AP-3 complex subunit sigma [K12399]
* AP4E1 (122443610): AP-4 complex subunit epsilon-1 [K12400]
* AP4B1 (122436082): AP-4 complex subunit beta-1 [K12401]
* AP4M1 (122432825): AP-4 complex subunit mu-1 [K12402]
* AP4S1 (122455049): AP-4 complex subunit sigma-1 [K12403]
* GGA1 (122423561): ADP-ribosylation factor-binding protein GGA [K12404]
* GGA3 (122436629): ADP-ribosylation factor-binding protein GGA [K12404]
* CTSA (122448643): lysosomal protective protein [K13289; EC 3.4.16.5]
* NPC2 (122443853): Niemann-Pick C2 protein [K13443]
* SUMF1 (122424648): formylglycine-generating enzyme isoform X1 [K13444; EC 1.8.3.7]
* TPCN2 (122430873): two pore calcium channel protein 2 isoform X1 [K14077]
* SLC36A4 (122430893): solute carrier family 36 (proton-coupled amino acid transporter) [K14209]
* SLC36A1 (122439676): solute carrier family 36 (proton-coupled amino acid transporter) [K14209]
* SLC36A2 (122439678): solute carrier family 36 (proton-coupled amino acid transporter) [K14209]
* SLC36A3 (122439679): solute carrier family 36 (proton-coupled amino acid transporter) [K14209]
* ACP5 (122440375): tartrate-resistant acid phosphatase type 5 [K14379; EC 3.1.3.2]
* ACP2 (122450468): lysosomal acid phosphatase isoform X1 [K14410; EC 3.1.3.2]
* SLC15A3 (122430627): solute carrier family 15 (peptide/histidine transporter), member 3/4 [K14638]
* SLC15A4 (122454488): solute carrier family 15 (peptide/histidine transporter), member 3/4 [K14638]
* SLC38A9 (122454257): sodium-coupled neutral amino acid transporter 9 isoform X1 [K14995]
* SLC29A1 (122429720): solute carrier family 29 (equilibrative nucleoside transporter), member 1/2/3 [K15014]
* SLC29A2 (122431257): solute carrier family 29 (equilibrative nucleoside transporter), member 1/2/3 [K15014]
* SLC29A3 (122446440): solute carrier family 29 (equilibrative nucleoside transporter), member 1/2/3 [K15014]
* TFEB (122429511): transcription factor EB [K15590]
* AKT1S1 (122420257): proline-rich AKT1 substrate 1 isoform X1 [K16184]
* RRAGB (122435239): ras-related GTP-binding protein B isoform X1 [K16185]
* RRAGA (122453124): ras-related GTP-binding protein A [K16185]
* RRAGD (122422796): ras-related GTP-binding protein D [K16186]
* 122432032: Ras-related GTP-binding protein C/D [K16186]
* RRAGC (122437190): ras-related GTP-binding protein C [K16186]
* 122428343: ragulator complex protein LAMTOR5 [K16344]
* 122435547: ragulator complex protein LAMTOR5 [K16344]
* LAMTOR5 (122436558): ragulator complex protein LAMTOR5 [K16344]
* 122438218: biogenesis of lysosome-related organelles complex 1 subunit 2-like [K16750]
* TPCN1 (122422859): two pore calcium channel protein 1 isoform X1 [K16896]
* VPS26A (122446476): vacuolar protein sorting-associated protein 26A/B [K18466]
* VPS26B (122450633): vacuolar protein sorting-associated protein 26A/B [K18466]
* 122423571: vacuolar protein sorting-associated protein 29 [K18467]
* VPS29 (122423668): vacuolar protein sorting-associated protein 29 [K18467]
* VPS35 (122420537): vacuolar protein sorting-associated protein 35 [K18468]
* AP5B1 (122431025): AP-5 complex subunit beta-1 [K19022]
* AP5S1 (122448858): AP-5 complex subunit sigma-1 [K19024]
* AP5Z1 (122432960): AP-5 complex subunit zeta-1 [K19025]
* SPG11 (122443965): spatacsin [K19026]
* ZFYVE26 (122443783): zinc finger FYVE domain-containing protein 26 [K19027]
* LITAF (122433087): lipopolysaccharide-induced tumor necrosis factor-alpha factor [K19363]
* LITAFD (122433126): lITAF domain-containing protein [K19363]
* VPS13C (122443530): vacuolar protein sorting-associated protein 13A/C [K19525]
* VPS13A (122452834): vacuolar protein sorting-associated protein 13A/C [K19525]
* SNAPIN (122433383): SNARE-associated protein Snapin [K20002]
* OSBPL1A (122425879): oxysterol-binding protein-related protein 1/2 [K20174]
* OSBPL2 (122448224): oxysterol-binding protein-related protein 1/2 [K20174]
* VPS11 (122449614): vacuolar protein sorting-associated protein 11 homolog [K20179]
* VPS16 (122448360): vacuolar protein sorting-associated protein 16 homolog [K20180]
* VPS18 (122443410): vacuolar protein sorting-associated protein 18 homolog [K20181]
* VPS33A (122423998): vacuolar protein sorting-associated protein 33A [K20182]
* VPS39 (122443436): vam6/Vps39-like protein [K20183]
* VPS41 (122438560): vacuolar protein sorting-associated protein 41 homolog isoform X1 [K20184]
* BLOC1S1 (122427806): biogenesis of lysosome-related organelles complex 1 subunit 1 [K20185]
* BLOC1S5 (122429348): biogenesis of lysosome-related organelles complex 1 subunit 5 [K20187]
* BLOC1S6 (122443643): biogenesis of lysosome-related organelles complex 1 subunit 6 [K20188]
* DTNBP1 (122429643): dysbindin [K20189]
* LAMTOR1 (122449553): ragulator complex protein LAMTOR1 [K20397]
* LAMTOR2 (122432255): ragulator complex protein LAMTOR2 [K20398]
* LAMTOR4 (122432842): ragulator complex protein LAMTOR4 [K20399]
* DEPTOR (122450967): DEP domain-containing mTOR-interacting protein [K20402]
* TTI1 (122447954): TELO2-interacting protein 1 homolog [K20403]
* OSBP (122449527): oxysterol-binding protein 1 [K20456]
* OSBPL3 (122438484): oxysterol-binding protein-related protein 3/6/7 [K20463]
* OSBPL7 (122442359): oxysterol-binding protein-related protein 3/6/7 [K20463]
* OSBPL5 (122431057): oxysterol-binding protein-related protein 5 [K20464]
* KXD1 (122440759): KxDL motif-containing protein 1 [K20818]
* BORCS5 (122424075): BLOC-1 related complex subunit 5 [K20819]
* BORCS6 (122445510): BLOC-1 related complex subunit 6 [K20820]
* BORCS7 (122446769): BLOC-1 related complex subunit 7 [K20821]
* BORCS8 (122440786): BLOC-1 related complex subunit 8 [K20822]
* 122427169: natural resistance-associated macrophage protein 2-like [K21398]
* 122427221: natural resistance-associated macrophage protein 2 isoform X1 [K21398]
* 122427473: LOW QUALITY PROTEIN: natural resistance-associated macrophage protein 2-like [K21398]
* FIG4 (122422680): polyphosphoinositide phosphatase [K22913; EC 3.1.3.-]
* PLEKHM1 (122440198): pleckstrin homology domain-containing family M member 1 isoform X1 [K23282]
* OSTM1 (122422789): osteopetrosis-associated transmembrane protein 1 (chloride channel 7 beta subunit) [K23863]
* DMXL1 (122440072): rabconnectin-3a [K24155]
* DMXL2 (122443604): rabconnectin-3a [K24155]
* ROGDI (122433224): protein rogdi [K24628]
* WDR7 (122425374): rabconnectin-3b [K24738]
* TMEM175 (122428478): TMEM175 potassium channel family protein [K24915]
* NCOA7 (122422586): nuclear receptor coactivator 7 [K25442]
* LYSET (122419617): lysosomal enzyme trafficking factor [K26747]
* GPR155 (122453616): lysosomal cholesterol signaling protein [K28455]
